# Cellular respiration > oxidative phosphorylation > ATP synthase complex > membrane MF0 subcomplex > subunit ATP6

Organism: Olea europaea
Source: MapMan bin assignment (PLAZA 5.0)

Genes assigned to this bin (2):
- Oeu031979.1
- Oeu033243.1

Identifier: 2.4.6.1.7
Parent bin: Cellular respiration > oxidative phosphorylation > ATP synthase complex > membrane MF0 subcomplex
